Organism: Halarchaeum grantii. Proteins placed by automatic annotation (unreviewed entries).

Sub-pathway: 5-amino-1-(5-phospho-D-ribosyl)imidazole from N(2)-formyl-N(1)-(5-phospho-D-ribosyl)glycinamide
Step 1 of 2: phosphoribosylformylglycinamidine synthase (EC 6.3.5.3). Genes: purL (GCM10009037_02580, A0A830ET96), purS (GCM10009037_08870, A0A830F0I3)
  N(2)-formyl-N(1)-(5-phospho-beta-D-ribosyl)glycinamide + L-glutamine + ATP + H2O = 2-formamido-N(1)-(5-O-phospho-beta-D-ribosyl)acetamidine + L-glutamate + ADP + phosphate + H(+) [RHEA:17129]
Step 1 of 2: phosphoribosylformylglycinamidine synthase (EC 6.3.5.3); glutaminase (EC 3.5.1.2). Genes: purQ (GCM10009037_08880, A0A830EV14)
  N(2)-formyl-N(1)-(5-phospho-beta-D-ribosyl)glycinamide + L-glutamine + ATP + H2O = 2-formamido-N(1)-(5-O-phospho-beta-D-ribosyl)acetamidine + L-glutamate + ADP + phosphate + H(+) [RHEA:17129]
  L-glutamine + H2O = L-glutamate + NH4(+) [RHEA:15889]
Step 2 of 2: phosphoribosylformylglycinamidine cyclo-ligase (EC 6.3.3.1). Genes: purM (GCM10009037_01940, A0A830ERF7)
  2-formamido-N(1)-(5-O-phospho-beta-D-ribosyl)acetamidine + ATP = 5-amino-1-(5-phospho-beta-D-ribosyl)imidazole + ADP + phosphate + H(+) [RHEA:23032]

Sub-pathway: 5-amino-1-(5-phospho-D-ribosyl)imidazole-4-carboxylate from 5-amino-1-(5-phospho-D-ribosyl)imidazole (N5-CAIR route)
Step 1 of 2: 5-(carboxyamino)imidazole ribonucleotide synthase (EC 6.3.4.18). Genes: purK (GCM10009037_13150, A0A830EUB3)
  5-amino-1-(5-phospho-beta-D-ribosyl)imidazole + hydrogencarbonate + ATP = 5-carboxyamino-1-(5-phospho-D-ribosyl)imidazole + ADP + phosphate + 2 H(+) [RHEA:19317]
Step 2 of 2: 5-(carboxyamino)imidazole ribonucleotide mutase (EC 5.4.99.18). Genes: purE (GCM10009037_13160, A0A830F1N6)
  5-carboxyamino-1-(5-phospho-D-ribosyl)imidazole + H(+) = 5-amino-1-(5-phospho-D-ribosyl)imidazole-4-carboxylate [RHEA:13193]

Sub-pathway: 5-amino-1-(5-phospho-D-ribosyl)imidazole-4-carboxamide from 5-amino-1-(5-phospho-D-ribosyl)imidazole-4-carboxylate
Step 1 of 2: phosphoribosylaminoimidazolesuccinocarboxamide synthase (EC 6.3.2.6). Genes: purC (GCM10009037_08840, A0A830ET92)
  5-amino-1-(5-phospho-D-ribosyl)imidazole-4-carboxylate + L-aspartate + ATP = (2S)-2-[5-amino-1-(5-phospho-beta-D-ribosyl)imidazole-4-carboxamido]succinate + ADP + phosphate + 2 H(+) [RHEA:22628]
Step 2 of 2: adenylosuccinate lyase (EC 4.3.2.2). Genes: GCM10009037_13950 (A0A830EUI6)
  N(6)-(1,2-dicarboxyethyl)-AMP = fumarate + AMP [RHEA:16853]
  (2S)-2-[5-amino-1-(5-phospho-beta-D-ribosyl)imidazole-4-carboxamido]succinate = 5-amino-1-(5-phospho-beta-D-ribosyl)imidazole-4-carboxamide + fumarate [RHEA:23920]

Sub-pathway: IMP from 5-formamido-1-(5-phospho-D-ribosyl)imidazole-4-carboxamide
Step 1 of 1: IMP cyclohydrolase (EC 3.5.4.10). Genes: purO (GCM10009037_19240, A0A830EW62)
  IMP + H2O = 5-formamido-1-(5-phospho-D-ribosyl)imidazole-4-carboxamide [RHEA:18445]

Sub-pathway: N(1)-(5-phospho-D-ribosyl)glycinamide from 5-phospho-alpha-D-ribose 1-diphosphate
Step 1 of 2: amidophosphoribosyltransferase (EC 2.4.2.14). Genes: purF (GCM10009037_04540, A0A830ES71)
  5-phospho-beta-D-ribosylamine + L-glutamate + diphosphate = 5-phospho-alpha-D-ribose 1-diphosphate + L-glutamine + H2O [RHEA:14905]
Step 2 of 2: phosphoribosylamine--glycine ligase (EC 6.3.4.13). Genes: purD (GCM10009037_04420, A0A830F6F1)
  5-phospho-beta-D-ribosylamine + glycine + ATP = N(1)-(5-phospho-beta-D-ribosyl)glycinamide + ADP + phosphate + H(+) [RHEA:17453]

Not placed at a step:
Other members. Genes: GCM10009037_13940 (A0A830EUP3), GCM10009037_23610 (A0A830FBX0)

Pathway: IMP biosynthesis via de novo pathway (purine metabolism) in Halarchaeum grantii.
